# Monobactam biosynthesis - Roseinatronobacter bogoriensis subsp. barguzinensis
KEGG pathway rbg00261
Organism: Roseinatronobacter bogoriensis subsp. barguzinensis (Prokaryotes > Bacteria > Alphaproteobacteria > Roseinatronobacter)
The steps and any description are KEGG's general ones. This genome's genes are matched to them by orthology.
Class: Metabolism > Biosynthesis of other secondary metabolites

[Reactions]
L-Aspartate => 4-Phospho-L-aspartate. ATP + L-Aspartate <=> ADP + 4-Phospho-L-aspartate (R00480, EC 2.7.2.4). Catalysed by aspartate kinase: BG454_10045, BG454_06220.
Sulfate => Adenylyl sulfate. ATP + Sulfate <=> Diphosphate + Adenylyl sulfate (R00529, EC 2.7.7.4). Catalysed by bifunctional enzyme CysN/CysC: BG454_08040; sulfate adenylyltransferase subunit 2: BG454_08045.
Pyruvate + L-Aspartate 4-semialdehyde => (2S,4S)-4-Hydroxy-2,3,4,5-tetrahydrodipicolinate. L-Aspartate 4-semialdehyde + Pyruvate <=> (2S,4S)-4-Hydroxy-2,3,4,5-tetrahydrodipicolinate + H2O (R10147, EC 4.3.3.7). Catalysed by 4-hydroxy-tetrahydrodipicolinate synthase: BG454_00030, BG454_00645.
(2S,4S)-4-Hydroxy-2,3,4,5-tetrahydrodipicolinate => 2,3,4,5-Tetrahydrodipicolinate. 2,3,4,5-Tetrahydrodipicolinate + NAD+ + H2O <=> (2S,4S)-4-Hydroxy-2,3,4,5-tetrahydrodipicolinate + NADH + H+ (R04198, EC 1.17.1.8). Catalysed by 4-hydroxy-tetrahydrodipicolinate reductase: BG454_14415.
(2S,4S)-4-Hydroxy-2,3,4,5-tetrahydrodipicolinate => 2,3,4,5-Tetrahydrodipicolinate. 2,3,4,5-Tetrahydrodipicolinate + NADP+ + H2O <=> (2S,4S)-4-Hydroxy-2,3,4,5-tetrahydrodipicolinate + NADPH + H+ (R04199, EC 1.17.1.8). Catalysed by 4-hydroxy-tetrahydrodipicolinate reductase: BG454_14415.

[Other genes on the map]
BG454_08000: aspartate-semialdehyde dehydrogenase [K00133; EC 1.2.1.11]
